# Amino acid metabolism > biosynthesis > pyruvate family

Organism: Brassica rapa
Source: MapMan bin assignment (PLAZA 5.0)

Amino acid metabolism > biosynthesis > pyruvate family > alanine (3):
BraA06t24478Z BraA08t35027Z BraA09t41419Z

Amino acid metabolism > biosynthesis > pyruvate family > pyruvate-derived amino acids (39):
- BraA01t02371Z
- BraA01t02444Z
- BraA01t03222Z
- BraA02t05207Z
- BraA02t05317Z
- BraA02t06399Z
- BraA02t07337Z
- BraA02t07338Z
- BraA02t07340Z
- BraA03t11055Z
- BraA03t11610Z
- BraA03t13292Z
- BraA04t15975Z
- BraA04t16563Z
- BraA04t17964Z
- BraA04t17966Z
- BraA04t17967Z
- BraA05t19319Z
- BraA05t19344Z
- BraA05t19345Z
- BraA05t20310Z
- BraA05t21834Z
- BraA06t23545Z
- BraA06t23888Z
- BraA06t23889Z
- BraA06t24580Z
- BraA06t24893Z
- BraA06t27129Z
- BraA07t28596Z
- BraA07t30066Z
- BraA07t32014Z
- BraA08t32368Z
- BraA08t32369Z
- BraA08t32699Z
- BraA08t35332Z
- BraA08t35333Z
- BraA09t40558Z
- BraA09t41364Z
- BraA09t41864Z

Identifier: 4.1.3
Parent bin: Amino acid metabolism > biosynthesis
Child terms with annotated genes: Amino acid metabolism > biosynthesis > pyruvate family > alanine (3); Amino acid metabolism > biosynthesis > pyruvate family > pyruvate-derived amino acids (39)
